Organism: Homo sapiens
Evidence: text mining, prediction, high-throughput screens or automatic expansion of pathway diagrams; not curated as such by hand

Text-mined or predicted regulation:
- Transcription factors without a cited paper, each regulates transcription of [this gene product]: CTCF, E2F4, ESR1, FOS, HNF4A, TFAP2C, VDR, ZNF263 [PAZAR, DoRothEA confidence D]; KLF1, MBD1, NFKB1 [ReMap, DoRothEA confidence D]

Target: CARD19
Identifier: Q96LW7
Protein name: Caspase recruitment domain-containing protein 19